Organism: Gluconobacter roseus NBRC 3990. Proteins placed by automatic annotation (unreviewed entries).

Sub-pathway: XMP from xanthine
Step 1 of 1: xanthine phosphoribosyltransferase (EC 2.4.2.22); hypoxanthine phosphoribosyltransferase (EC 2.4.2.8). Genes: gpt (GRO01_14420, A0A4Y3M7E6)
  XMP + diphosphate = xanthine + 5-phospho-alpha-D-ribose 1-diphosphate [RHEA:10800]
  IMP + diphosphate = hypoxanthine + 5-phospho-alpha-D-ribose 1-diphosphate [RHEA:17973]
  GMP + diphosphate = guanine + 5-phospho-alpha-D-ribose 1-diphosphate [RHEA:25424]

Pathway: XMP biosynthesis via salvage pathway (purine metabolism) in Gluconobacter roseus NBRC 3990.
